# Cellular respiration > oxidative phosphorylation > NADH dehydrogenase complex > non-core modules > alpha subcomplex > component NDUFA13/B16.6

Organism: Spirodela polyrhiza
Source: MapMan bin assignment (MapMan store resource 545)

Genes assigned to this bin (1):
- spipo1g0005100

Identifier: 2.4.1.4.1.11
Parent bin: Cellular respiration > oxidative phosphorylation > NADH dehydrogenase complex > non-core modules > alpha subcomplex
